MapMan bin: Multi-process regulation > retrograde signalling
Species: Solanum lycopersicum
Database: MapMan bin assignment (MapMan store resource 539)
Identifier: 27.15
Parent bin: Multi-process regulation
Child terms with annotated genes: Multi-process regulation > retrograde signalling > chloroplast-to-nucleus signalling factor (GUN) (1); Multi-process regulation > retrograde signalling > inositol-polyphosphate 1-phosphatase (SAL) (1); Multi-process regulation > retrograde signalling > organellar-signalling mediator (RCD1) (3); Multi-process regulation > retrograde signalling > transcription factor (ANAC13/17) (2); Multi-process regulation > retrograde signalling > transcription factor (ABI4) (2)

Multi-process regulation > retrograde signalling > chloroplast-to-nucleus signalling factor (GUN) (1):
LOC101265032

Multi-process regulation > retrograde signalling > inositol-polyphosphate 1-phosphatase (SAL) (1):
- LOC101267407 (3'(2'),5'-bisphosphate nucleotidase 1)

Multi-process regulation > retrograde signalling > organellar-signalling mediator (RCD1) (3):
- LOC101265942 (inactive poly [ADP-ribose] polymerase RCD1)
- LOC101254819 (inactive poly [ADP-ribose] polymerase RCD1)
- LOC101256097 (inactive poly [ADP-ribose] polymerase RCD1-like)

Multi-process regulation > retrograde signalling > transcription factor (ANAC13/17) (2):
SRN1, LOC101260636

Multi-process regulation > retrograde signalling > transcription factor (ABI4) (2):
- Solyc03g095973
- Solyc03g095977
